WDFY4: predicted functional interactions
Reactome functional interaction network. Organism: Homo sapiens.

- WDFY4 has a predicted functional interaction (classifier score) with CD84 (0.90).